Organism: Lotus japonicus
Source: MapMan bin assignment (MapMan store resource 543)

Genes assigned to this bin (34):
lotjagi1g1v0406800, lotjagi3g1v0447800, lotjagi5g1v0210200, lotjagi5g1v0152800, lotjagi1g1v0665100, lotjagi4g1v0018600, lotjagi4g1v0062000, lotjagi6g1v0207100, lotjagi3g1v0143700, lotjagi3g1v0552200, lotjagi1g1v0412900, lotjagi1g1v0048000, lotjagi3g1v0331800, lotjagi6g1v0183400, lotjagi2g1v0292300, lotjagi1g1v0275900, lotjagi6g1v0246100, lotjagi1g1v0412800, lotjagi1g1v0703600, lotjagi2g1v0413200, lotjagi1g1v0722600, lotjagi6g1v0013500, lotjagi4g1v0230900, lotjagi3g1v0242200, lotjagi1g1v0013500,
lotjagi6g1v0139400, lotjagi3g1v0512000, lotjagi3g1v0001200, lotjagi1g1v0583300, lotjagi5g1v0205200, lotjagi6g1v0327900, lotjagi5g1v0286300, lotjagi6g1v0364300, lotjagi2g1v0413400

MapMan bin: Protein modification > phosphorylation > TKL protein kinase superfamily > protein kinase (LRR-XI)
Identifier: 18.4.1.11
Parent bin: Protein modification > phosphorylation > TKL protein kinase superfamily
